A KEGG organism pathway
Organism: Helobdella robusta (Eukaryotes > Animals > other Protostomes > Annelids)
Derived from the reference map by orthology, which does not show that the pathway is active here.

Reactions
GM1 => GM2. GM1 + H2O <=> GM2 + D-Galactose (R06010, EC 3.2.1.23). Catalysed by beta-galactosidase: HELRODRAFT_190268.
GM2 => GM3. GM2 + H2O <=> GM3 + N-Acetyl-D-galactosamine (R06004, EC 3.2.1.52). Catalysed by hexosaminidase: HELRODRAFT_139996, HELRODRAFT_182385, HELRODRAFT_192733, HELRODRAFT_193429.

Other genes on the map
HELRODRAFT_77129: hypothetical protein [K03372; EC 2.3.1.-]

This pathway is Glycosphingolipid biosynthesis - ganglio series - Helobdella robusta.
KEGG pathway hro00604
Class: Metabolism > Glycan biosynthesis and metabolism
